AGORA2 Myroides odoratimimus PR63039: Citric acid cycle
Organism: Myroides odoratimimus PR63039
22 reactions and 18 genes.
Reactions are grouped by the subsystem they have in other AGORA2 strains.

1. succinate dehyrdogenase (SUCD4), EC 1.3.99.1
   FADH2 + Ubiquinone-8 <=> FAD + Ubiquinol-8  (cytoplasm)
   Genes: (Myroides_odoratimimus_PR63039__.RAST.CDS.3333 or Myroides_odoratimimus_PR63039__.RAST.CDS.893) and (Myroides_odoratimimus_PR63039__.RAST.CDS.3334 or Myroides_odoratimimus_PR63039__.RAST.CDS.892)
   MetaNetX MNXR84240

2. 3-Carboxy-1-hydroxypropyl-ThPP:lipoamide (3CARLPDH), EC 1.2.4.2
   3-Carboxy-1-hydroxypropyl-ThPP + lipoamide <=> S-Succinyldihydrolipoamide + Thiamine diphosphate  (cytoplasm)
   Genes: Myroides_odoratimimus_PR63039__.RAST.CDS.2802 or Myroides_odoratimimus_PR63039__.RAST.CDS.1570
   MetaNetX MNXR79613

3. 2-oxoglutarate dehydrogenase (r0163c), EC 1.2.4.2
   2-Oxoglutarate + H+ + Thiamine diphosphate => 3-Carboxy-1-hydroxypropyl-ThPP + CO2  (cytoplasm)
   Genes: Myroides_odoratimimus_PR63039__.RAST.CDS.1570 or Myroides_odoratimimus_PR63039__.RAST.CDS.2802
   MetaNetX MNXR70375

4. Aconitase (ACONT), EC 4.2.1.3
   Citrate <=> Isocitrate  (cytoplasm)
   Rhea 10339; KEGG R01324; MetaNetX MNXR95384

5. aconitase (half-reaction B, Isocitrate hydro-lyase) (ACONTb), EC 4.2.1.3
   cis-Aconitate + H2O <=> Isocitrate  (cytoplasm)
   Genes: Myroides_odoratimimus_PR63039__.RAST.CDS.2213 or (unknown gene and (Myroides_odoratimimus_PR63039__.RAST.CDS.2722 or Myroides_odoratimimus_PR63039__.RAST.CDS.2215))
   MetaNetX MNXR30609

6. Isocitrate Dehydrogenase (NADP) (ICDHy), EC 1.1.1.42
   Isocitrate + NADP+ => 2-Oxoglutarate + CO2 + NADPH  (cytoplasm)

7. aconitase (half-reaction A, Citrate hydro-lyase) (ACONTa), EC 4.2.1.3
   Citrate <=> cis-Aconitate + H2O  (cytoplasm)
   Genes: Myroides_odoratimimus_PR63039__.RAST.CDS.2213 or (unknown gene and (Myroides_odoratimimus_PR63039__.RAST.CDS.2722 or Myroides_odoratimimus_PR63039__.RAST.CDS.2215))
   MetaNetX MNXR443

8. citrate synthase (CS), EC 2.3.3.1, 2.3.3.16, 2.3.3.3
   Acetyl-CoA + H2O + Oxaloacetate => Citrate + CoA + H+  (cytoplasm)

9. Oxaloacetate synthase, reversible (OAASr), EC 2.3.3.1, 2.3.3.3, 4.1.3.7
   Citrate + CoA + H+ <=> Acetyl-CoA + H2O + Oxaloacetate  (cytoplasm)
   Genes: Myroides_odoratimimus_PR63039__.RAST.CDS.444
   MetaNetX MNXR1298

10. Malate Dehydrogenase (MDH), EC 1.1.1.299, 1.1.1.37
   L-malate + NAD+ <=> H+ + NADH + Oxaloacetate  (cytoplasm)
   Genes: Myroides_odoratimimus_PR63039__.RAST.CDS.2463
   Rhea 21435; KEGG R00342; MetaNetX MNXR101439

11. phosphoenolpyruvate carboxykinase (PPCKr), EC 4.1.1.49
   ATP + Oxaloacetate <=> ADP + CO2 + Phosphoenolpyruvate  (cytoplasm)
   Genes: Myroides_odoratimimus_PR63039__.RAST.CDS.729
   MetaNetX MNXR4383

12. fumarate reductase (FRD2), EC 1.3.99.1
   Fumarate + Menaquinol 8 => Menaquinone 8 + Succinate  (cytoplasm)
   Genes: Myroides_odoratimimus_PR63039__.RAST.CDS.3333 or Myroides_odoratimimus_PR63039__.RAST.CDS.893 or ((Myroides_odoratimimus_PR63039__.RAST.CDS.3334 or Myroides_odoratimimus_PR63039__.RAST.CDS.892) and (Myroides_odoratimimus_PR63039__.RAST.CDS.893 or Myroides_odoratimimus_PR63039__.RAST.CDS.3333))
   MetaNetX MNXR26704

13. Malate dehydrogenase (menaquinone 8 as acceptor) (MDH3), EC 1.1.5.4
   L-malate + Menaquinone 8 => Menaquinol 8 + Oxaloacetate  (cytoplasm)
   Genes: Myroides_odoratimimus_PR63039__.RAST.CDS.2657
   MetaNetX MNXR26688

14. succinate dehydrogenase (SUCD1), EC 1.3.5.2
   FAD + Succinate <=> FADH2 + Fumarate  (cytoplasm)
   Genes: (Myroides_odoratimimus_PR63039__.RAST.CDS.3333 or Myroides_odoratimimus_PR63039__.RAST.CDS.893) and (Myroides_odoratimimus_PR63039__.RAST.CDS.3334 or Myroides_odoratimimus_PR63039__.RAST.CDS.892) and unknown gene
   MetaNetX MNXR82874

15. fumarate reductase (FRD3), EC 1.3.99.1
   2-Demethylmenaquinol 8 + Fumarate => 2-Demethylmenaquinone 8 + Succinate  (cytoplasm)
   Genes: Myroides_odoratimimus_PR63039__.RAST.CDS.3333 or Myroides_odoratimimus_PR63039__.RAST.CDS.893 or ((Myroides_odoratimimus_PR63039__.RAST.CDS.892 or Myroides_odoratimimus_PR63039__.RAST.CDS.3334) and (Myroides_odoratimimus_PR63039__.RAST.CDS.893 or Myroides_odoratimimus_PR63039__.RAST.CDS.3333))
   MetaNetX MNXR69006

16. succinate dehydrogenase (irreversible) (SUCDi), EC 1.3.5.2
   Ubiquinone-8 + Succinate => Fumarate + Ubiquinol-8  (cytoplasm)
   Genes: Myroides_odoratimimus_PR63039__.RAST.CDS.3333 or Myroides_odoratimimus_PR63039__.RAST.CDS.893 or ((Myroides_odoratimimus_PR63039__.RAST.CDS.3334 or Myroides_odoratimimus_PR63039__.RAST.CDS.892) and (Myroides_odoratimimus_PR63039__.RAST.CDS.3333 or Myroides_odoratimimus_PR63039__.RAST.CDS.893))
   MetaNetX MNXR69008

17. fumarate reductase (FRD7), EC 1.3.99.1
   Fumarate + Ubiquinol-8 => Ubiquinone-8 + Succinate  (cytoplasm)

18. succinyl-CoA synthetase (ADP-forming) (SUCOAS), EC 6.2.1.5
   ATP + CoA + Succinate <=> ADP + phosphate + Succinyl-CoA  (cytoplasm)
   Genes: Myroides_odoratimimus_PR63039__.RAST.CDS.2816 and Myroides_odoratimimus_PR63039__.RAST.CDS.2580
   MetaNetX MNXR4958

19. succinyl-CoA:enzyme N6-(dihydrolipoyl)lysine S-succinyltransferase, irreversible (r0556ci)
   dihydrolipoamide + Succinyl-CoA => S-Succinyldihydrolipoamide + CoA  (cytoplasm)
   Genes: Myroides_odoratimimus_PR63039__.RAST.CDS.1571

20. Fumarase (FUM), EC 4.2.1.2
   Fumarate + H2O <=> L-malate  (cytoplasm)
   Genes: Myroides_odoratimimus_PR63039__.RAST.CDS.849 or Myroides_odoratimimus_PR63039__.RAST.CDS.127
   Rhea 12463; KEGG R01082; MetaNetX MNXR99705

21. (S)-Malate:FAD oxidoreductase, irreversible (MALFADOi)
   FAD + L-malate => FADH2 + Oxaloacetate  (cytoplasm)
   Genes: Myroides_odoratimimus_PR63039__.RAST.CDS.2657

22. Malate dehydrogenase (ubiquinone 8 as acceptor) (MDH2), EC 1.1.5.4
   L-malate + Ubiquinone-8 => Oxaloacetate + Ubiquinol-8  (cytoplasm)
   Genes: Myroides_odoratimimus_PR63039__.RAST.CDS.2657
   MetaNetX MNXR69427